# Chromatin organisation > organelle machinery > plastid nucleoid-associated activities

Organism: Citrus clementina
Source: MapMan bin assignment (PLAZA 5.0)

Chromatin organisation > organelle machinery > plastid nucleoid-associated activities > DNA-binding factor (PEND) (1):
- LOC18043457 (uncharacterized LOC18043457)

Chromatin organisation > organelle machinery > plastid nucleoid-associated activities > regulatory protein (TCP34) (1):
LOC18045586

Identifier: 12.6.2
Parent bin: Chromatin organisation > organelle machinery
Child terms with annotated genes: Chromatin organisation > organelle machinery > plastid nucleoid-associated activities > DNA-binding factor (PEND) (1); Chromatin organisation > organelle machinery > plastid nucleoid-associated activities > regulatory protein (TCP34) (1)
